Target: Jak2
Organism: Rattus norvegicus (translated from human by orthology)
Evidence: text mining, prediction, high-throughput screens or automatic expansion of pathway diagrams; not curated as such by hand
Identifier: Q62689
Protein name: Tyrosine-protein kinase JAK2

Text-mined or predicted regulation:
A0A3B0IT73 acts on Jak2 [REACH; PMID 21846328]
Map2k1 acts on Jak2 [RLIMS-P; PMID 16705159]
Tpo acts on Jak2 [REACH, Sparser; PMID 26788993]
A6HJ62 induces transcription of Jak2 [ExTRI; PMID 10882725, 11713228, 16847321, 19036881, 19638583, 21719533, 7744007, 9343435, 9698919]
Stat5b induces transcription of Jak2 [ExTRI; PMID 11682625, 17255200]
A0A0G2JSI8 induces transcription of Jak2 [ExTRI; PMID 14565954]
A6IYS9 induces transcription of Jak2 [ExTRI; PMID 21400515]
A6JNM5 induces transcription of Jak2 [ExTRI; PMID 21148317]
Lmo2 induces transcription of Jak2 [ExTRI; PMID 23929215]
Spi1 induces transcription of Jak2 [ExTRI; PMID 7814871]
Tcf3 induces transcription of Jak2 [ExTRI; PMID 21119685]
Transcription factors without a cited paper, each regulates transcription of Jak2: A0A8I5ZMQ8, E2f4, Ets1, Foxa1, Gata2, Gata3, Mitf, Runx1, Tal1, Tfap2c [PAZAR, DoRothEA confidence D]; Fos [HOCOMOCO, PAZAR, DoRothEA confidence C]; Kmt2a [ReMap, DoRothEA confidence D]
Phosphorylation at Ser523 by Lep [REACH; PMID 21846328]; A0A3B0IT73 [REACH; PMID 21846328]; Gh1 [RLIMS-P; PMID 16705159]; Map2k1 [RLIMS-P; PMID 16705159]
Phosphorylation at Tyr570 by A0A8I6GI01 [REACH; PMID 30108215]
Phosphorylation at Tyr813 by Lep [REACH, Sparser; PMID 23580174]; Tpo [REACH, Sparser; PMID 26788993]; Egfr [Li2012]; Pdgfrb [Li2012]
Phosphorylation at Tyr1007 by Il4 [NCI-PID; PMID 10198225, 7528775, 7594594, 8943050, 9038232, 9454765]; A0A8I6A5V4 [NCI-PID; PMID 10198225, 7528775, 7594594, 8943050, 9038232, 9454765]; A6K4I9 [NCI-PID; PMID 10201892, 10950967, 7721786, 8609418, 8992992, 9013879]; Lep [REACH; PMID 20068132, 21846328]; Nos2 [NCI-PID; PMID 10320373, 8943050]; Ifng [REACH; PMID 23840250, 33731692]; A6HL40 [NCI-PID; PMID 10514492, 8548812]; Src [KEA, NCI-PID; PMID 17570479, 17158356]; Cxcr4 [NCI-PID; PMID 17158356]; Ptpn6 [Reactome]
Phosphorylation at Tyr1008 by A0A8I6GI01 [NCI-PID, REACH; PMID 10022928, 12438563, 30108215, 7514165, 7777519, 8156998, 8232552]; Il4 [NCI-PID; PMID 10198225, 7528775, 7594594, 8943050, 9038232, 9454765]; A0A8I6A5V4 [NCI-PID; PMID 10198225, 7528775, 7594594, 8943050, 9038232, 9454765]; A6K4I9 [NCI-PID; PMID 10201892, 10950967, 7721786, 8609418, 8992992, 9013879]; Lep [REACH; PMID 20068132, 21846328]; Nos2 [NCI-PID; PMID 10320373, 8943050]; Ifng [REACH; PMID 33731692]; Igf1r [KEA; PMID 17570479]